Organism: Solanum tuberosum
Source: MapMan bin assignment (PLAZA 5.0)

Genes assigned to this bin (3):
- LOC102598209 (beta-glucuronosyltransferase GlcAT14B)
- LOC102579812 (beta-glucuronosyltransferase GlcAT14C)
- LOC102579053 (beta-glucuronosyltransferase GlcAT14B-like)

MapMan bin: Cell wall organisation > hemicellulose > arabinogalactan > biosynthesis > beta-1,6-glucuronosyltransferase
Identifier: 21.2.5.1.3
Parent bin: Cell wall organisation > hemicellulose > arabinogalactan > biosynthesis
